Organism: Thermoflavimicrobium daqui. Proteins placed by automatic annotation (unreviewed entries).

Sub-pathway: 5-phospho-alpha-D-ribose 1-diphosphate from D-ribose 5-phosphate (route I)
Step 1 of 1: ribose-phosphate diphosphokinase (EC 2.7.6.1). Genes: prs (DL897_12460, A0A364K2W0)
  D-ribose 5-phosphate + ATP = 5-phospho-alpha-D-ribose 1-diphosphate + AMP + H(+) [RHEA:15609]

Not placed at a step:
Member: phosphopentomutase (EC 5.4.2.7). Genes: deoB (DL897_00235, A0A364K8H3)
  2-deoxy-alpha-D-ribose 1-phosphate = 2-deoxy-D-ribose 5-phosphate [RHEA:27658]
  alpha-D-ribose 1-phosphate = D-ribose 5-phosphate [RHEA:18793]

Pathway: 5-phospho-alpha-D-ribose 1-diphosphate biosynthesis (metabolic intermediate biosynthesis) in Thermoflavimicrobium daqui.
